Organism: Physcomitrium patens
Source: MapMan bin assignment (PLAZA 5.0)

Genes assigned to this bin (8):
- LOC112285768 (inositol diphosphatase DSP1)
- LOC112276970 (uncharacterized LOC112276970)
- Pp3c2_3020
- LOC112276156 (uncharacterized LOC112276156)
- LOC112276621 (uncharacterized LOC112276621)
- LOC112273670 (uncharacterized LOC112273670)
- LOC112273271 (uncharacterized LOC112273271)
- LOC112290047 (uncharacterized LOC112290047)

MapMan bin: Protein modification > phosphorylation > protein tyrosine phosphatase (PTP) superfamily > atypical PTP phosphatase (PFA-DSP)
Identifier: 18.4.24.4
Parent bin: Protein modification > phosphorylation > protein tyrosine phosphatase (PTP) superfamily
